MapMan bin: Photosynthesis > photophosphorylation > cytochrome b6/f complex > assembly > CCB cytochrome b6 maturation system (system IV) > assembly factor (CCB2)
Species: Fragaria vesca
Database: MapMan bin assignment (PLAZA 5.0)
Identifier: 1.1.2.9.1.2
Parent bin: Photosynthesis > photophosphorylation > cytochrome b6/f complex > assembly > CCB cytochrome b6 maturation system (system IV)

Genes assigned to this bin (2):
- FvH4_7g15530
- FvH4_7g29023
